Cysteine and methionine metabolism - Paraglaciecola psychrophila
KEGG pathway gps00270
Organism: Paraglaciecola psychrophila (Prokaryotes > Bacteria > other Gammaproteobacteria > Paraglaciecola)
Genes are placed on KEGG's reference pathway by orthology. The organism may not use every step.
Class: Metabolism > Amino acid metabolism

Cysteine and methionine are sulfur-containing amino acids. Cysteine is synthesized from serine through different pathways in different organism groups. In bacteria and plants, cysteine is converted from serine (via acetylserine) by transfer of hydrogen sulfide. In animals, methionine-derived homocysteine is used as sulfur source and its condensation product with serine (cystathionine) is converted to cysteine. Cysteine is metabolized to pyruvate in multiple routes. Methionine is an essential amino acid, which animals cannot synthesize. In bacteria and plants, methionine is synthesized from aspartate. S-Adenosylmethionine (SAM), synthesized from methionine and ATP, is a methyl group donor in many important transfer reactions including DNA methylation for regulation of gene expression. SAM may also be used to regenerate methionine in the methionine salvage pathway.

Cysteine biosynthesis, serine => cysteine (module M00021, complete in this genome)
(1) L-Serine <=> O-Acetyl-L-serine. L-Serine + Acetyl-CoA <=> O-Acetyl-L-serine + CoA (R00586, EC 2.3.1.30). Catalysed by serine O-acetyltransferase: C427_4118, C427_5257.
(2) O-Acetyl-L-serine + Hydrogen sulfide => L-Cysteine. O-Acetyl-L-serine + Hydrogen sulfide <=> L-Cysteine + Acetate (R00897, EC 2.5.1.47). Catalysed by cysteine synthase: C427_2972.

Methionine biosynthesis, aspartate => homoserine => methionine (module M00017, partly present)
(1) L-Aspartate => 4-Phospho-L-aspartate. ATP + L-Aspartate <=> ADP + 4-Phospho-L-aspartate (R00480, EC 2.7.2.4). Catalysed by aspartate kinase: C427_1276; bifunctional aspartokinase / homoserine dehydrogenase 1: C427_0708.
(2) 4-Phospho-L-aspartate => L-Aspartate 4-semialdehyde. L-Aspartate 4-semialdehyde + Orthophosphate + NADP+ <=> 4-Phospho-L-aspartate + NADPH + H+ (R02291, EC 1.2.1.11). Catalysed by aspartate-semialdehyde dehydrogenase: C427_1426.
(3) L-Aspartate 4-semialdehyde <=> L-Homoserine. L-Homoserine + NAD+ <=> L-Aspartate 4-semialdehyde + NADH + H+ (R01773, EC 1.1.1.3). Catalysed by bifunctional aspartokinase / homoserine dehydrogenase 1: C427_0708. Alternatively: L-Homoserine + NADP+ <=> L-Aspartate 4-semialdehyde + NADPH + H+ (R01775, EC 1.1.1.3). Catalysed by bifunctional aspartokinase / homoserine dehydrogenase 1: C427_0708.
(4) L-Homoserine <=> O-Succinyl-L-homoserine. Succinyl-CoA + L-Homoserine <=> CoA + O-Succinyl-L-homoserine (R01777, EC 2.3.1.46). Catalysed by homoserine O-acetyltransferase/O-succinyltransferase: C427_3169; homoserine O-succinyltransferase/O-acetyltransferase: C427_3641.
(5) O-Succinyl-L-homoserine => L-Cystathionine. Reaction R03260. No gene is listed for this step.
(6) From the product of step 3: L-Homoserine => O-Phospho-L-homoserine. ATP + L-Homoserine <=> ADP + O-Phospho-L-homoserine (R01771, EC 2.7.1.39). Catalysed by homoserine kinase: C427_0709.
(7) O-Phospho-L-homoserine => L-Cystathionine. Reaction R13363. No gene is listed for this step.
(8) L-Cystathionine => L-Homocysteine. L-Cystathionine + H2O <=> L-Homocysteine + Ammonia + Pyruvate (R01286, EC 4.4.1.13). Catalysed by cysteine-S-conjugate beta-lyase: C427_4835.
(9) L-Homocysteine => L-Methionine. 5-Methyltetrahydrofolate + L-Homocysteine <=> Tetrahydrofolate + L-Methionine (R00946, EC 2.1.1.13). Catalysed by 5-methyltetrahydrofolate--homocysteine methyltransferase: C427_3639. Alternatively: 5-Methyltetrahydropteroyltri-L-glutamate + L-Homocysteine <=> Tetrahydropteroyltri-L-glutamate + L-Methionine (R04405, EC 2.1.1.14). Catalysed by 5-methyltetrahydropteroyltriglutamate--homocysteine methyltransferase: metE (C427_2194).

Methionine degradation (module M00035, partly present)
(1) L-Methionine => S-Adenosyl-L-methionine. Orthophosphate + Diphosphate + S-Adenosyl-L-methionine <=> ATP + L-Methionine + H2O (R00177, EC 2.5.1.6). Catalysed by S-adenosylmethionine synthetase: C427_1510.
(2) S-Adenosyl-L-methionine => S-Adenosyl-L-homocysteine. S-Adenosyl-L-methionine + DNA cytosine <=> S-Adenosyl-L-homocysteine + 5-Methylcytosine in DNA (R04858, EC 2.1.1.37). Catalysed by DNA (cytosine-5)-methyltransferase 1: C427_2400.
(3) S-Adenosyl-L-homocysteine => L-Homocysteine. Reaction R00192. No gene is listed for this step.
(4) L-Serine + L-Homocysteine => L-Cystathionine. Reaction R01290. No gene is listed for this step.

Further reactions
* S-Adenosyl-L-methionine => S-Adenosylmethioninamine. S-Adenosyl-L-methionine + H+ <=> S-Adenosylmethioninamine + CO2 (R00178, EC 4.1.1.50). Catalysed by S-adenosylmethionine decarboxylase: C427_2689.
* S-Adenosylmethioninamine => 5'-Methylthioadenosine. S-Adenosylmethioninamine + Putrescine <=> 5'-Methylthioadenosine + Spermidine (R01920, EC 2.5.1.16). Catalysed by spermidine synthase: C427_2690.
* 5'-Methylthioadenosine => 5-Methylthio-D-ribose. 5'-Methylthioadenosine + H2O <=> Adenine + 5-Methylthio-D-ribose (R01401, EC 3.2.2.9). Catalysed by adenosylhomocysteine nucleosidase: C427_5063, C427_5116.
* 5-Methylthio-D-ribose => S-Methyl-5-thio-D-ribose 1-phosphate. ATP + 5-Methylthio-D-ribose <=> ADP + S-Methyl-5-thio-D-ribose 1-phosphate (R04143, EC 2.7.1.100). Catalysed by 5-methylthioribose kinase: C427_0934.
* 5'-Methylthioadenosine => S-Methyl-5-thio-D-ribose 1-phosphate. 5'-Methylthioadenosine + Orthophosphate <=> Adenine + S-Methyl-5-thio-D-ribose 1-phosphate (R01402, EC 2.4.2.28). Catalysed by purine-nucleoside/S-methyl-5'-thioadenosine phosphorylase / adenosine deaminase: C427_3839.
* S-Adenosyl-L-homocysteine => S-Ribosyl-L-homocysteine. S-Adenosyl-L-homocysteine + H2O <=> S-Ribosyl-L-homocysteine + Adenine (R00194, EC 3.2.2.9). Catalysed by adenosylhomocysteine nucleosidase: C427_5063, C427_5116.
* L-Methionine => Methanethiol. L-Methionine + H2O <=> Methanethiol + Ammonia + 2-Oxobutanoate (R00654, EC 4.4.1.11). Catalysed by methionine-gamma-lyase: C427_1477.
* Methanethiol => L-Methionine. O-Acetyl-L-homoserine + Methanethiol <=> L-Methionine + Acetate (R00651, EC 2.5.1.49). Catalysed by O-acetylhomoserine (thiol)-lyase: C427_2457, C427_2713, C427_4826.
* 5'-Methylthioadenosine => 5'-S-Methyl-5'-thioinosine. 5'-Methylthioadenosine + H2O <=> 5'-S-Methyl-5'-thioinosine + Ammonia (R09660, EC 3.5.4.31). Catalysed by 5-methylthioadenosine/S-adenosylhomocysteine deaminase: C427_1500, ssnA (C427_5399).
* S-Inosyl-L-homocysteine => S-Adenosyl-L-homocysteine. S-Adenosyl-L-homocysteine + H2O <=> S-Inosyl-L-homocysteine + Ammonia (R00193, EC 3.5.4.28). Catalysed by 5-methylthioadenosine/S-adenosylhomocysteine deaminase: C427_1500, ssnA.
* L-Homoserine => O-Acetyl-L-homoserine. Acetyl-CoA + L-Homoserine <=> CoA + O-Acetyl-L-homoserine (R01776, EC 2.3.1.31). Catalysed by homoserine O-acetyltransferase/O-succinyltransferase: C427_3169; homoserine O-succinyltransferase/O-acetyltransferase: C427_3641.
* O-Acetyl-L-homoserine => L-Homocysteine. O-Acetyl-L-homoserine + Hydrogen sulfide <=> L-Homocysteine + Acetate (R01287, EC 2.5.1.49). Catalysed by O-acetylhomoserine (thiol)-lyase: C427_2457, C427_2713, C427_4826.
* O-Acetyl-L-homoserine => L-Homocysteine. O-Acetyl-L-homoserine + Thiosulfate + Thioredoxin + H+ <=> L-Homocysteine + Sulfite + Thioredoxin disulfide + Acetate (R02026). Catalysed by O-acetylhomoserine (thiol)-lyase: C427_2457, C427_2713, C427_4826.
* 2-Oxobutanoate <=> (S)-2-Aminobutanoate. (S)-2-Aminobutanoate + 2-Oxoglutarate <=> 2-Oxobutanoate + L-Glutamate (R10991, EC 2.6.1.42). Catalysed by branched-chain amino acid aminotransferase: C427_3917.
* (S)-2-Aminobutanoate => gamma-L-Glutamyl-L-2-aminobutyrate. ATP + L-Glutamate + (S)-2-Aminobutanoate <=> ADP + Orthophosphate + gamma-L-Glutamyl-L-2-aminobutyrate (R10993, EC 6.3.2.2). Catalysed by glutamate---cysteine ligase: C427_3574.
* L-Cysteine <=> Pyruvate. L-Cysteine + H2O <=> Hydrogen sulfide + Pyruvate + Ammonia (R00782, EC 4.4.1.13). Catalysed by cysteine-S-conjugate beta-lyase: C427_4835.
* 3-Sulfino-L-alanine => 3-Sulfinylpyruvate. 3-Sulfino-L-alanine + 2-Oxoglutarate <=> 3-Sulfinylpyruvate + L-Glutamate (R02619, EC 2.6.1.1). Catalysed by aspartate aminotransferase: C427_2452.
* Mercaptopyruvate => Pyruvate. Mercaptopyruvate + Thioredoxin <=> Hydrogen sulfide + Pyruvate + Thioredoxin disulfide (R03105, EC 2.8.1.2). Catalysed by thiosulfate/3-mercaptopyruvate sulfurtransferase: C427_3019.
* L-Cysteine <=> Mercaptopyruvate. L-Cysteine + 2-Oxoglutarate <=> Mercaptopyruvate + Glutamate (R00896, EC 2.6.1.1). Catalysed by aspartate aminotransferase: C427_2452.
* L-Cysteate <=> 3-Sulfopyruvate. L-Cysteate + 2-Oxoglutarate <=> 3-Sulfopyruvate + L-Glutamate (R02433, EC 2.6.1.1). Catalysed by aspartate aminotransferase: C427_2452.
* L-Cysteate => HSO3- + Pyruvate. L-Cysteate + H2O <=> Pyruvate + HSO3- + Ammonia (R07634, EC 4.4.1.25). Catalysed by L-cysteate sulfo-lyase: C427_0873, C427_3081.
* L-Cysteine <=> D-Cysteine (R00903, EC 5.1.1.10). Catalysed by amino-acid racemase: C427_2502.
* L-Cystine => Thiocysteine. L-Cystine + H2O <=> Pyruvate + Ammonia + Thiocysteine (R02408, EC 4.4.1.13). Catalysed by cysteine-S-conjugate beta-lyase: C427_4835.
* L-Serine => Dehydroalanine. L-Serine <=> Dehydroalanine + H2O (R00590, EC 4.3.1.17). Catalysed by L-serine dehydratase: sdaA (C427_0079), C427_3281.
* O-Phospho-L-serine <=> 3-Phosphonooxypyruvate. O-Phospho-L-serine + 2-Oxoglutarate <=> 3-Phosphonooxypyruvate + L-Glutamate (R04173, EC 2.6.1.52). Catalysed by phosphoserine aminotransferase: C427_0844, C427_2530.
* 3-Phosphonooxypyruvate <=> 3-Phospho-D-glycerate. 3-Phospho-D-glycerate + NAD+ <=> 3-Phosphonooxypyruvate + NADH + H+ (R01513, EC 1.1.1.95). Catalysed by D-3-phosphoglycerate dehydrogenase / 2-oxoglutarate reductase: C427_1491.
* O-Phospho-L-serine => L-Cysteine. O-Phospho-L-serine + Hydrogen sulfide <=> L-Cysteine + Orthophosphate (R07274, EC 2.5.1.47). Catalysed by cysteine synthase: C427_2972.
* L-Methionine S-oxide => L-Methionine. L-Methionine + Thioredoxin disulfide + H2O <=> L-Methionine S-oxide + Thioredoxin (R02025, EC 1.8.4.14). Catalysed by L-methionine (R)-S-oxide reductase: C427_2932.
* (2R)-3-Sulfolactate <=> 3-Sulfopyruvate. (2R)-3-Sulfolactate + NAD+ <=> 3-Sulfopyruvate + NADH + H+ (R07136, EC 1.1.1.37). Catalysed by malate dehydrogenase: C427_5153.
* D-Cysteate + H2O <=> Pyruvate + HSO3- + Ammonia (R13759). Catalysed by L-cysteate sulfo-lyase: C427_0873, C427_3081.

Compounds on the reference map, across all species
S-Adenosyl-L-methionine; S-Adenosyl-L-homocysteine; Pyruvate; L-Alanine; L-Aspartate; Glutathione; Sulfate; L-Serine; L-Methionine; Sulfite; L-Cysteine; 2-Oxobutanoate; L-Homocysteine; 5'-Methylthioadenosine; 3-Phospho-D-glycerate; L-Homoserine; Hydrogen sulfide; Methanethiol; L-Aspartate 4-semialdehyde; L-Cystine; L-Cysteate; 3-Sulfino-L-alanine; D-Cysteine; Mercaptopyruvate; O-Acetyl-L-serine; O-Phospho-L-serine; O-Acetyl-L-homoserine; O-Succinyl-L-homoserine; S-Adenosylmethioninamine; 4-Methylthio-2-oxobutanoic acid; 1-Aminocyclopropane-1-carboxylate; L-Homocystine; Thiocysteine; Dehydroalanine; L-Cystathionine; (S)-2-Aminobutanoate; L-Methionine S-oxide; 4-Phospho-L-aspartate; 5-Methylthio-D-ribose; N-Formylmethionine; 3-Phosphonooxypyruvate; S-Inosyl-L-homocysteine; S-Ribosyl-L-homocysteine; S-Methyl-5-thio-D-ribose 1-phosphate; S-Methyl-5-thio-D-ribulose 1-phosphate; Nicotianamine; Aminoacyl-L-methionine; S-Glutathionyl-L-cysteine; 3-Sulfinylpyruvate; 3-Sulfopyruvate; 3-Mercaptolactate; S-Sulfo-L-cysteine; Ethylene; 3-(Methylthio)propanoate; Sulfur dioxide; 1-Deoxy-D-xylulose 5-phosphate; HSO3-; (S)-3-Sulfolactate; (2R)-3-Sulfolactate; 1,2-Dihydroxy-5-(methylthio)pent-1-en-3-one; 2,3-Diketo-5-methylthiopentyl-1-phosphate; 2-Hydroxy-3-keto-5-methylthiopentenyl-1-phosphate; N-Acyl-L-homoserine lactone; 5'-S-Methyl-5'-thioinosine; gamma-L-Glutamyl-L-2-aminobutyrate; Ophthalmate; S-Methyl-1-thio-D-xylulose 5-phosphate

Modules complete in this genome
* Cysteine biosynthesis, serine => cysteine (M00021)

Related pathways
* Glycolysis / Gluconeogenesis; Alanine, aspartate and glutamate metabolism; Glycine, serine and threonine metabolism; Valine, leucine and isoleucine biosynthesis; Taurine and hypotaurine metabolism; Glutathione metabolism; Pyruvate metabolism; Propanoate metabolism; Pantothenate and CoA biosynthesis; Terpenoid backbone biosynthesis; Sulfur metabolism
